A KEGG organism pathway
Organism: Brevibacterium luteolum (Prokaryotes > Bacteria > Actinomycetota > Brevibacterium)
Projected from a reference pathway through KEGG orthologs, so not all of it need apply to this organism.

[Genes]
* EW640_01455: 16S ribosomal RNA [K01977]
* EW640_06485: 16S ribosomal RNA [K01977]
* EW640_01460: 23S ribosomal RNA [K01980]
* EW640_06480: 23S ribosomal RNA [K01980]
* rrf (EW640_01465): 5S ribosomal RNA [K01985]
* rrf (EW640_06475): 5S ribosomal RNA [K01985]
* EW640_03025: 30S ribosomal protein S1 [K02945]
* rpsB (EW640_00870): 30S ribosomal protein S2 [K02967]
* EW640_14420: 30S ribosomal protein S3 [K02982]
* EW640_02625: 30S ribosomal protein S4 [K02986]
* EW640_14470: 30S ribosomal protein S5 [K02988]
* EW640_10325: 30S ribosomal protein S6 [K02990]
* EW640_14350: 30S ribosomal protein S7 [K02992]
* EW640_14455: 30S ribosomal protein S8 [K02994]
* EW640_07000: 30S ribosomal protein S9 [K02996]
* EW640_14385: 30S ribosomal protein S10 [K02946]
* EW640_14540: 30S ribosomal protein S11 [K02948]
* EW640_14345: 30S ribosomal protein S12 [K02950]
* EW640_14535: 30S ribosomal protein S13 [K02952]
* EW640_09950: 30S ribosomal protein S14 [K02954]
* EW640_01060: 30S ribosomal protein S15 [K02956]
* EW640_00770: 30S ribosomal protein S16 [K02959]
* EW640_14435: 30S ribosomal protein S17 [K02961]
* rpsR (EW640_10315): 30S ribosomal protein S18 [K02963]
* EW640_14410: 30S ribosomal protein S19 [K02965]
* EW640_02415: 30S ribosomal protein S20 [K02968]
* EW640_14280: 50S ribosomal protein L1 [K02863]
* EW640_14405: 50S ribosomal protein L2 [K02886]
* EW640_14390: 50S ribosomal protein L3 [K02906]
* EW640_14395: 50S ribosomal protein L4 [K02926]
* EW640_14450: 50S ribosomal protein L5 [K02931]
* EW640_14460: 50S ribosomal protein L6 [K02933]
* EW640_10310: 50S ribosomal protein L9 [K02939]
* EW640_14290: 50S ribosomal protein L10 [K02864]
* rplK (EW640_14275): 50S ribosomal protein L11 [K02867]
* EW640_14295: 50S ribosomal protein L7/L12 [K02935]
* EW640_07005: 50S ribosomal protein L13 [K02871]
* EW640_14440: 50S ribosomal protein L14 [K02874]
* EW640_14480: 50S ribosomal protein L15 [K02876]
* EW640_14425: 50S ribosomal protein L16 [K02878]
* EW640_14550: 50S ribosomal protein L17 [K02879]
* EW640_14465: 50S ribosomal protein L18 [K02881]
* EW640_00795: 50S ribosomal protein L19 [K02884]
* EW640_01275: 50S ribosomal protein L20 [K02887]
* rplU (EW640_04455): 50S ribosomal protein L21 [K02888]
* EW640_14415: 50S ribosomal protein L22 [K02890]
* EW640_14400: 50S ribosomal protein L23 [K02892]
* EW640_14445: 50S ribosomal protein L24 [K02895]
* EW640_06300: 50S ribosomal protein L25/general stress protein Ctc [K02897]
* EW640_04450: 50S ribosomal protein L27 [K02899]
* rpmB (EW640_09960): 50S ribosomal protein L28 [K02902]
* EW640_14430: 50S ribosomal protein L29 [K02904]
* EW640_14475: 50S ribosomal protein L30 [K02907]
* EW640_03275: type B 50S ribosomal protein L31 [K02909]
* rpmF (EW640_00705): 50S ribosomal protein L32 [K02911]
* rpmG (EW640_09955): 50S ribosomal protein L33 [K02913]
* EW640_10420: 50S ribosomal protein L34 [K02914]
* EW640_01270: 50S ribosomal protein L35 [K02916]
* EW640_09715: 50S ribosomal protein L36 [K02919]
* EW640_14530: 50S ribosomal protein L36 [K02919]

This pathway is Ribosome - Brevibacterium luteolum.
KEGG pathway blut03010
Class: Genetic Information Processing > Translation
